Organism: Zea mays
Source: MapMan bin assignment (PLAZA 5.0)

Genes assigned to this bin (1):
- LOC100284077 (uncharacterized LOC100284077)

MapMan bin: Lipid metabolism > glycerolipid biosynthesis > cardiolipin > cardiolipin synthase
Identifier: 5.2.8.1
Parent bin: Lipid metabolism > glycerolipid biosynthesis > cardiolipin
